L-arabinose degradation via L-ribulose in Spirosoma endophyticum

Class: Carbohydrate degradation. Proteins placed by automatic annotation (unreviewed entries).

Sub-pathway: D-xylulose 5-phosphate from L-arabinose (bacterial route)
Step 1 of 3: L-arabinose isomerase (EC 5.3.1.4). Genes: araA (SAMN05216167_102595, A0A1I1MRY5)
  beta-L-arabinopyranose = L-ribulose [RHEA:14821]
Step 2 of 3: ribulokinase (EC 2.7.1.16). Genes: araB (SAMN05216167_102596, A0A1I1MJV7)
  D-ribulose + ATP = D-ribulose 5-phosphate + ADP + H(+) [RHEA:17601]
  L-ribulose + ATP = L-ribulose 5-phosphate + ADP + H(+) [RHEA:22072]
